Biosynthesis of unsaturated fatty acids - Shewanella marisflavi
KEGG pathway smav01040
Organism: Shewanella marisflavi (Prokaryotes > Bacteria > other Gammaproteobacteria > Shewanella)
Projected from a reference pathway through KEGG orthologs, so not all of it need apply to this organism.
Class: Metabolism > Lipid metabolism

## Reactions
* Palmitoyl-CoA => Hexadecanoic acid. Palmitoyl-CoA + H2O <=> CoA + Hexadecanoic acid (R01274, EC 3.1.2.2, 3.1.2.20, 3.1.2.-). Catalysed by acyl-CoA thioesterase I: CFF01_07290, CFF01_04330; acyl-CoA thioesterase II: tesB (CFF01_06525).
* Stearoyl-CoA => Oleoyl-CoA. Stearoyl-CoA + 2 Ferrocytochrome b5 + Oxygen + 2 H+ <=> Oleoyl-CoA + 2 Ferricytochrome b5 + 2 H2O (R02222, EC 1.14.19.1). Catalysed by stearoyl-CoA desaturase (Delta-9 desaturase): CFF01_00635.
* Palmitoyl-CoA => Palmitoleoyl-CoA. Palmitoyl-CoA + 2 Ferrocytochrome b5 + Oxygen + 2 H+ <=> Palmitoleoyl-CoA + 2 Ferricytochrome b5 + 2 H2O (R12173, EC 1.14.19.1). Catalysed by stearoyl-CoA desaturase (Delta-9 desaturase): CFF01_00635.
